# 676751996 targets

Organism: Sisymbrium irio
Source: PlantRegMap
Method: promoter scan with the factor's binding motif, no further support

Genes with the motif in their promoter (1278):
676695896, 676695994, 676696634, 676696986, 676697312, 676697366, 676697770, 676698010, 676698056, 676698144, 676698992, 676699276, 676699356, 676699526, 676699562, 676699986, 676700452, 676700538, 676700672, 676700870, 676700914, 676700934, 676700936, 676700988, 676701052,
676701258, 676701272, 676701294, 676701302, 676701324, 676701738, 676701856, 676701988, 676702162, 676702218, 676702222, 676702358, 676702498, 676702500, 676702596, 676702622, 676702692, 676702720, 676702792, 676702884, 676702922, 676703140, 676703198, 676703252, 676703422,
676703440, 676703642, 676703660, 676703720, 676703766, 676703808, 676704064, 676704180, 676704442, 676704452, 676704478, 676704480, 676704544, 676704546, 676704556, 676704588, 676704772, 676704904, 676704968, 676705008, 676705172, 676705174, 676705302, 676705394, 676705410,
676705444, 676705550, 676705620, 676705674, 676705690, 676705766, 676705834, 676705946, 676705976, 676705986, 676706052, 676706244, 676706274, 676706400, 676706546, 676706554, 676706600, 676706676, 676706706, 676706724, 676706746, 676706912, 676706916, 676706936, 676706966,
676706972, 676706976, 676706980, 676706984, 676706988, 676707000, 676707022, 676707110, 676707132, 676707136, 676707214, 676707300, 676707380, 676707388, 676707396, 676707518, 676707536, 676707602, 676707612, 676707632, 676707650, 676707734, 676707760, 676707762, 676707800,
676708060, 676708098, 676708142, 676708184, 676708326, 676708438, 676708440, 676708522, 676708666, 676708668, 676708680, 676708682, 676708694, 676708850, 676708882, 676709024, 676709044, 676709106, 676709132, 676709178, 676709180, 676709182, 676709220, 676709464, 676709512,
676709514, 676709520, 676709784, 676709806, 676709844, 676709872, 676710036, 676710102, 676710344, 676710368, 676710510, 676710600, 676710602, 676710606, 676710634, 676710716, 676710890, 676710892, 676710920, 676710950, 676710952, 676710966, 676711016, 676711034, 676711050,
676711270, 676711296, 676711328, 676711350, 676711354, 676711526, 676711636, 676711642, 676711756, 676711796, 676711898, 676711942, 676711948, 676711956, 676711978, 676711982, 676711998, 676712064, 676712066, 676712426, 676712436, 676712448, 676712484, 676712790, 676712924,
676713002, 676713012, 676713024, 676713280, 676713314, 676713318, 676713384, 676713444, 676713476, 676713498, 676713524, 676713572, 676713616, 676713712, 676713714, 676713794, 676713802, 676713948, 676713984, 676713990, 676714064, 676714070, 676714256, 676714318, 676714392,
676714532, 676714546, 676714658, 676714782, 676714788, 676714808, 676714858, 676715050, 676715068, 676715256, 676715328, 676715342, 676715492, 676715542, 676715610, 676715688, 676715690, 676715708, 676715710, 676715742, 676715796, 676715812, 676715826, 676715864, 676715876,
676715930, 676715962, 676716116, 676716202, 676716216, 676716324, 676716348, 676716392, 676716394, 676716416, 676716498, 676716538, 676716550, 676716722, 676716746, 676716770, 676716796, 676716818, 676716846, 676716854, 676716916, 676716956, 676716960, 676717000, 676717126,
676717244, 676717288, 676717298, 676717352, 676717404, 676717482, 676717542, 676717658, 676717774, 676717894, 676717942, 676718030, 676718074, 676718088, 676718110, 676718162, 676718272, 676718320, 676718338, 676718370, 676718470, 676718500, 676718638, 676718720, 676718778,
676718806, 676718814, 676718830, 676718832, 676718972, 676719040, 676719110, 676719122, 676719306, 676719374, 676719376, 676719420, 676719536, 676719556, 676719740, 676720058, 676720064, 676720166, 676720206, 676720292, 676720390, 676720444, 676720466, 676720612, 676720618,
676720744, 676720828, 676720840, 676721272, 676721440, 676721456, 676721458, 676721524, 676721596, 676721668, 676721746, 676721938, 676721940, 676722086, 676722302, 676722310, 676722338, 676722348, 676722474, 676722534, 676722544, 676722676, 676722878, 676723032, 676723142,
676723158, 676723268, 676723364, 676723464, 676723602, 676723604, 676723692, 676723694, 676723702, 676723906, 676723920, 676724016, 676724044, 676724084, 676724162, 676724166, 676724170, 676724262, 676724264, 676724480, 676724492, 676724514, 676724642, 676724684, 676724720,
676724740, 676724746, 676724796, 676724910, 676724970, 676725048, 676725068, 676725104, 676725198, 676725202, 676725228, 676725266, 676725306, 676725458, 676725466, 676725486, 676725494, 676725510, 676725514, 676725560, 676725634, 676725894, 676726042, 676726108, 676726320,
676726334, 676726472, 676726506, 676726520, 676726552, 676726572, 676726792, 676726814, 676726816, 676726830, 676726846, 676727134, 676727152, 676727178, 676727458, 676727560, 676727580, 676727768, 676727888, 676728000, 676728002, 676728034, 676728046, 676728070, 676728168,
676728248, 676728396, 676728536, 676728554, 676728582, 676728704, 676728720, 676728916, 676728980, 676729122, 676729166, 676729174, 676729410, 676729542, 676729620, 676729688, 676729764, 676729766, 676729786, 676730114, 676730146, 676730160, 676730212, 676730284, 676730520,
676730532, 676730656, 676730770, 676730796, 676730898, 676731028, 676731048, 676731274, 676731484, 676731502, 676731516, 676731608, 676731710, 676731766, 676731772, 676731880, 676731888, 676732008, 676732014, 676732288, 676732436, 676732446, 676732556, 676732612, 676732670,
676732690, 676732698, 676732746, 676732748, 676732774, 676732888, 676732934, 676733404, 676733426, 676733432, 676733444, 676733516, 676733558, 676733632, 676733712, 676733726, 676733770, 676733798, 676733882, 676733934, 676733970, 676733982, 676734090, 676734098, 676734174,
676734470, 676734568, 676734872, 676734992, 676735106, 676735176, 676735184, 676735328, 676735352, 676735534, 676735702, 676735780, 676735834, 676735846, 676735998, 676736062, 676736094, 676736378, 676736438, 676736716, 676736726, 676736864, 676737042, 676737080, 676737196,
676737306, 676737364, 676737370, 676737458, 676737490, 676737496, 676737548, 676737640, 676737812, 676737904, 676738108, 676738160, 676738220, 676738222, 676738296, 676738328, 676738372, 676738398, 676738546, 676738548, 676738696, 676738728, 676738904, 676738964, 676739042,
676739078, 676739198, 676739252, 676739686, 676739692, 676739712, 676739818, 676739844, 676739870, 676739970, 676739976, 676740006, 676740032, 676740094, 676740098, 676740134, 676740136, 676740184, 676740334, 676740354, 676740386, 676740388, 676740392, 676740482, 676740652,
676740656, 676740898, 676740986, 676741010, 676741060, 676741202, 676741378, 676741408, 676741548, 676741550, 676742242, 676742266, 676742268, 676742270, 676742366, 676742380, 676742418, 676742420, 676742432, 676742466, 676742544, 676742586, 676742668, 676742724, 676742756,
676742776, 676742954, 676742990, 676743054, 676743236, 676743384, 676743614, 676743724, 676743784, 676743826, 676743848, 676744050, 676744052, 676744110, 676744148, 676744174, 676744384, 676744412, 676744486, 676744608, 676744610, 676744642, 676744674, 676744796, 676744822,
676744968, 676744984, 676744996, 676745082, 676745096, 676745258, 676745546, 676745670, 676745746, 676745770, 676745810, 676745812, 676745914, 676746026, 676746036, 676746256, 676746258, 676746264, 676746382, 676746456, 676746498, 676746508, 676746568, 676746710, 676746814,
676746846, 676746848, 676746868, 676746874, 676746888, 676746938, 676747138, 676747218, 676747374, 676747502, 676747504, 676747528, 676747586, 676747604, 676747700, 676747726, 676747822, 676747834, 676747954, 676748026, 676748034, 676748458, 676748672, 676748674, 676748696,
676748902, 676748908, 676748940, 676748960, 676748974, 676748994, 676749062, 676749064, 676749126, 676749140, 676749282, 676749544, 676749720, 676749766, 676749782, 676749948, 676749982, 676750352, 676750374, 676750396, 676750416, 676750426, 676750554, 676750612, 676750712,
676750732, 676750820, 676750894, 676750898, 676750932, 676750950, 676751026, 676751048, 676751098, 676751246, 676751276, 676751328, 676751446, 676751466, 676751506, 676751574, 676751576, 676751652, 676751726, 676751932, 676751978, 676752074, 676752116, 676752380, 676752386,
676752584, 676752586, 676752672, 676752742, 676752786, 676752824, 676752908, 676752968, 676753114, 676753172, 676753238, 676753266, 676753284, 676753320, 676753468, 676753648, 676753670, 676753692, 676753948, 676754064, 676754068, 676754080, 676754100, 676754102, 676754202,
676754220, 676754306, 676754318, 676754344, 676754458, 676754582, 676754722, 676754886, 676754900, 676755010, 676755014, 676755026, 676755060, 676755212, 676755416, 676755446, 676755546, 676755564, 676755566, 676755614, 676755806, 676755896, 676755966, 676755968, 676756014,
676756032, 676756108, 676756328, 676756598, 676756612, 676756644, 676756674, 676756926, 676757024, 676757362, 676757476, 676757656, 676757710, 676757834, 676757948, 676757984, 676757990, 676757998, 676758000, 676758028, 676758100, 676758110, 676758124, 676758126, 676758326,
676758580, 676758660, 676758672, 676758714, 676758928, 676759202, 676759254, 676759352, 676759502, 676759574, 676759638, 676759640, 676759816, 676759826, 676759970, 676760020, 676760044, 676760090, 676760124, 676760390, 676760392, 676760416, 676760418, 676760420, 676760476,
676760636, 676761092, 676761102, 676761104, 676761120, 676761162, 676761186, 676761382, 676761410, 676761412, 676761442, 676761518, 676761566, 676761620, 676761778, 676761782, 676761864, 676762028, 676762062, 676762234, 676762462, 676762464, 676762528, 676762786, 676762802,
676762890, 676762926, 676762968, 676763030, 676763110, 676763292, 676763294, 676763396, 676763510, 676763524, 676763586, 676763646, 676763700, 676763768, 676763770, 676764034, 676764060, 676764160, 676764258, 676764284, 676764288, 676764308, 676764410, 676764412, 676764432,
676764464, 676764472, 676764564, 676764602, 676764758, 676764940, 676765122, 676765284, 676765318, 676765320, 676765492, 676765572, 676765624, 676765650, 676765696, 676765712, 676765868, 676765888, 676765986, 676765990, 676766102, 676766148, 676766330, 676766382, 676766556,
676766768, 676766784, 676766788, 676766860, 676766880, 676766890, 676766960, 676767200, 676767244, 676767272, 676767290, 676767358, 676767492, 676767514, 676767556, 676767572, 676767574, 676767592, 676767616, 676767662, 676767674, 676767794, 676767828, 676768002, 676768144,
676768178, 676768282, 676768332, 676768358, 676768378, 676768488, 676768612, 676768678, 676768768, 676769060, 676769144, 676769222, 676769236, 676769370, 676769566, 676769568, 676769578, 676769582, 676769604, 676769702, 676769708, 676769776, 676769948, 676770016, 676770052,
676770160, 676770216, 676770258, 676770324, 676770368, 676770498, 676770668, 676770796, 676770932, 676771018, 676771030, 676771072, 676771104, 676771242, 676771378, 676771384, 676771414, 676771568, 676771618, 676771742, 676771944, 676772004, 676772016, 676772220, 676772424,
676772426, 676772496, 676772648, 676772750, 676772964, 676772972, 676772988, 676773000, 676773148, 676773150, 676773298, 676773318, 676773358, 676773410, 676773430, 676773502, 676773546, 676773670, 676773770, 676773788, 676773816, 676773824, 676773858, 676774116, 676774132,
676774136, 676774174, 676774206, 676774238, 676774324, 676774386, 676774420, 676774456, 676774816, 676774882, 676774906, 676775022, 676775050, 676775096, 676775152, 676775154, 676775212, 676775218, 676775278, 676775352, 676775354, 676775400, 676775488, 676775506, 676775522,
676775694, 676775774, 676775794, 676775816, 676775896, 676776232, 676776264, 676776328, 676776334, 676776356, 676776420, 676776444, 676776772, 676776826, 676776860, 676777196, 676777318, 676777412, 676777432, 676777454, 676777522, 676777662, 676777868, 676777874, 676777920,
676777960, 676777998, 676778016, 676778024, 676778032, 676778034, 676778264, 676778296, 676778344, 676778432, 676778496, 676778520, 676778700, 676778778, 676778812, 676778900, 676779104, 676779140, 676779216, 676779238, 676779258, 676779310, 676779376, 676779382, 676779536,
676779554, 676779862, 676779952, 676780008, 676780014, 676780020, 676780200, 676780374, 676780418, 676780438, 676780456, 676780754, 676780854, 676781080, 676781122, 676781494, 676781760, 676781862, 676781866, 676781888, 676781934, 676782076, 676782082, 676782154, 676782274,
676782278, 676782340, 676782412, 676782416, 676782418, 676782454, 676782472, 676782518, 676782522, 676782566, 676782570, 676782692, 676782696, 676782762, 676782764, 676782794, 676782800, 676782804, 676783020, 676783106, 676783214, 676783222, 676783246, 676783266, 676783332,
676783340, 676783406, 676783502, 676783570, 676783600, 676783606, 676783622, 676783742, 676783828, 676783898, 676783900, 676783954, 676783996, 676784118, 676784120, 676784278, 676784404, 676784444, 676784466, 676784492, 676784582, 676784834, 676784880, 676784986, 676785020,
676785068, 676785076, 676785408, 676785446, 676785502, 676785600, 676785612, 676785752, 676785754, 676785790, 676785816, 676785906, 676785940, 676785944, 676785946, 676785992, 676786032, 676786136, 676786386, 676786462, 676786756, 676786758, 676786766, 676786804, 676786832,
676786910, 676787060, 676787124, 676787160, 676787310, 676787436, 676787564, 676787626, 676787782, 676788004, 676788200, 676788234, 676788366, 676788526, 676788680, 676788780, 676788786, 676788942, 676789058, 676789252, 676789340, 676789408, 676789588, 676789644, 676789646,
676789776, 676789782, 676789810, 676789836, 676789846, 676789862, 676789944, 676789980, 676789988, 676790054, 676790092, 676790114, 676790120, 676790176, 676790216, 676790324, 676790326, 676790350, 676790376, 676790536, 676790666, 676790756, 676790792, 676790936, 676790958,
676791054, 676791272, 676791286, 676791394, 676791462, 676791604, 676791682, 676791752, 676791812, 676791984, 676792028, 676792042, 676792148, 676792184, 676792350, 676792424, 676792448, 676792476, 676792494, 676792508, 676792510, 676792520, 676792604, 676792682, 676792722,
676792832, 676792912, 676792942, 676793070, 676793076, 676793168, 676793232, 676793256, 676793312, 676793662, 676793698, 676793740, 676793752, 676794078, 676794116, 676794128, 676794130, 676794200, 676794286, 676794358, 676794640, 676794674, 676794688, 676794708, 676794754,
676794824, 676794926, 676795046
